7,8-dihydroneopterin triphosphate biosynthesis in Saccharococcus thermophilus

Class: Cofactor biosynthesis. Proteins placed by automatic annotation (unreviewed entries).

Sub-pathway: 7,8-dihydroneopterin triphosphate from GTP
Step 1 of 1: GTP cyclohydrolase I (EC 3.5.4.16). Genes: folE (BDD39_001626, A0A846MC64)
  GTP + H2O = 7,8-dihydroneopterin 3'-triphosphate + formate + H(+) [RHEA:17473]
